CMP-3-deoxy-D-manno-octulosonate biosynthesis in Pseudomonas brassicae

Class: Nucleotide-sugar biosynthesis. Proteins placed by automatic annotation (unreviewed entries).

Sub-pathway: CMP-3-deoxy-D-manno-octulosonate from 3-deoxy-D-manno-octulosonate and CTP
Step 1 of 1: 3-deoxy-manno-octulosonate cytidylyltransferase (EC 2.7.7.38). Genes: kdsB (G3436_13245, A0A6B3NRX6)
  3-deoxy-alpha-D-manno-oct-2-ulosonate + CTP = CMP-3-deoxy-beta-D-manno-octulosonate + diphosphate [RHEA:23448]
